Organism: Oryza alta
Source: MapMan bin assignment (PLAZA 5.0)

Genes assigned to this bin (2):
- GWHGAZTO016333
- GWHGAZTO068064

MapMan bin: Cellular respiration > tricarboxylic acid cycle > succinate dehydrogenase complex > components > membrane-anchor component SDH3
Identifier: 2.3.6.1.3
Parent bin: Cellular respiration > tricarboxylic acid cycle > succinate dehydrogenase complex > components
